# Cytoskeleton organisation > actin and tubulin folding > post-CCT Tubulin folding pathway > TFC tubulin folding cofactors > cofactor (TFC-B)

Organism: Salvia bowleyana
Source: MapMan bin assignment (PLAZA 5.0)

Genes assigned to this bin (1):
- SalBow6G2287

Identifier: 20.3.3.1.2
Parent bin: Cytoskeleton organisation > actin and tubulin folding > post-CCT Tubulin folding pathway > TFC tubulin folding cofactors
